Butanoate metabolism - Fodinisporobacter ferrooxydans
KEGG pathway ffe00650
Organism: Fodinisporobacter ferrooxydans (Prokaryotes > Bacteria > Bacilli > Fodinisporobacter)
The steps and any description are KEGG's general ones. This genome's genes are matched to them by orthology.
Only part of this genome's gene assignments is listed here.
Class: Metabolism > Carbohydrate metabolism

Reactions
Acetyl-CoA <=> Acetoacetyl-CoA. 2 Acetyl-CoA <=> CoA + Acetoacetyl-CoA (R00238, EC 2.3.1.9). Catalysed by acetyl-CoA C-acetyltransferase: LSG31_01610, LSG31_04875.
Acetoacetate <=> Acetoacetyl-CoA. Succinyl-CoA + Acetoacetate <=> Succinate + Acetoacetyl-CoA (R00410, EC 2.8.3.5). Catalysed by 3-oxoacid CoA-transferase subunit A: LSG31_11995.
Succinate <=> Fumarate. Quinone + Succinate <=> Hydroquinone + Fumarate (R02164, EC 1.3.5.1). Catalysed by succinate dehydrogenase flavoprotein subunit: sdhA (LSG31_20580); succinate dehydrogenase iron-sulfur subunit: sdhB (LSG31_20575); succinate dehydrogenase cytochrome b subunit: LSG31_20585.
(R)-Malate <=> Pyruvate. (R)-Malate + NAD+ <=> Pyruvate + CO2 + NADH + H+ (R00215, EC 1.1.1.83). Catalysed by tartrate dehydrogenase/decarboxylase / D-malate dehydrogenase: LSG31_07255.
Pyruvate => (S)-2-Acetolactate. (S)-2-Acetolactate + CO2 <=> 2 Pyruvate (R00226, EC 2.2.1.6). Catalysed by acetolactate synthase I/II/III large subunit: LSG31_02460, ilvB (LSG31_11365); acetolactate synthase I/III small subunit: ilvN (LSG31_11370).
(S)-2-Acetolactate => (R)-Acetoin. (S)-2-Acetolactate <=> (R)-Acetoin + CO2 (R02948, EC 4.1.1.5). Catalysed by acetolactate decarboxylase: budA (LSG31_01800).
Pyruvate => Acetyl-CoA. 2 Reduced ferredoxin + Acetyl-CoA + CO2 + 2 H+ <=> 2 Oxidized ferredoxin + Pyruvate + CoA (R01196, EC 1.2.7.1, 1.2.7.11). Catalysed by pyruvate ferredoxin oxidoreductase gamma subunit: LSG31_08455; 2-oxoglutarate/2-oxoacid ferredoxin oxidoreductase subunit alpha: LSG31_02240, LSG31_21685.
Butanal => Butanoyl-CoA. Butanal + CoA + NAD+ <=> Butanoyl-CoA + NADH + H+ (R01172, EC 1.2.1.10). Catalysed by acetaldehyde dehydrogenase: LSG31_10975.
Crotonoyl-CoA <=> (S)-3-Hydroxybutanoyl-CoA. (S)-3-Hydroxybutanoyl-CoA <=> Crotonoyl-CoA + H2O (R03026, EC 4.2.1.17). Catalysed by enoyl-CoA hydratase: LSG31_10175.
